# Protein modification > phosphorylation > TKL protein kinase superfamily > protein kinase (LRR-XII)

Organism: Oryza alta
Source: MapMan bin assignment (PLAZA 5.0)

Genes assigned to this bin (59):
- GWHGAZTO004527
- GWHGAZTO007343
- GWHGAZTO007345
- GWHGAZTO008934
- GWHGAZTO010658
- GWHGAZTO010665
- GWHGAZTO010671
- GWHGAZTO010672
- GWHGAZTO012779
- GWHGAZTO013169
- GWHGAZTO015940
- GWHGAZTO017134
- GWHGAZTO017142
- GWHGAZTO017169
- GWHGAZTO018618
- GWHGAZTO027859
- GWHGAZTO028433
- GWHGAZTO031471
- GWHGAZTO037263
- GWHGAZTO037264
- GWHGAZTO039484
- GWHGAZTO039489
- GWHGAZTO039497
- GWHGAZTO040500
- GWHGAZTO041842
- GWHGAZTO047384
- GWHGAZTO051421
- GWHGAZTO056886
- GWHGAZTO056889
- GWHGAZTO059668
- GWHGAZTO060367
- GWHGAZTO061284
- GWHGAZTO062832
- GWHGAZTO062834
- GWHGAZTO062835
- GWHGAZTO062838
- GWHGAZTO065159
- GWHGAZTO065163
- GWHGAZTO065166
- GWHGAZTO067751
- GWHGAZTO068855
- GWHGAZTO068861
- GWHGAZTO068866
- GWHGAZTO070616
- GWHGAZTO071150
- GWHGAZTO071152
- GWHGAZTO071154
- GWHGAZTO078096
- GWHGAZTO078224
- GWHGAZTO081135
- GWHGAZTO086103
- GWHGAZTO086104
- GWHGAZTO086106
- GWHGAZTO086791
- GWHGAZTO087578
- GWHGAZTO088143
- GWHGAZTO088157
- GWHGAZTO089623
- GWHGAZTO097852

Identifier: 18.4.1.12
Parent bin: Protein modification > phosphorylation > TKL protein kinase superfamily
